MapMan bin: Protein biosynthesis > aminoacyl-tRNA synthetase activities > methionine-tRNA ligase
Species: Carpinus fangiana
Database: MapMan bin assignment (PLAZA 5.0)
Identifier: 17.2.14
Parent bin: Protein biosynthesis > aminoacyl-tRNA synthetase activities

Genes assigned to this bin (6):
- Cfa001206
- Cfa001500
- Cfa002591
- Cfa022327
- Cfa024387
- Cfa027124
